Upstream protein: Lias
Organism: Rattus norvegicus (translated from human by orthology)
Modification: phosphorylation
Evidence: text mining, prediction, high-throughput screens or automatic expansion of pathway diagrams; not curated as such by hand; the effect may be indirect
Protein name: Lipoyl synthase, mitochondrial

Proteins and sites reported downstream:
- Jun: Ser63 [REACH; PMID 22203739]
- Nos3: Ser632 [REACH; PMID 26686737]
- Rela: Ser276 [REACH; PMID 22203739]